EMBL GEMs Defluviimonas indica DSM 24802: Carbohydrates and related molecules
Organism: Defluviimonas indica DSM 24802
6 reactions and 5 genes.
The model file names no subsystems; reactions are grouped by the subsystem or pathway that their identifiers have in BiGG, VMH, KEGG or MetaCyc, so a group may be only a fragment of its pathway.

- H2O + NAD+ + Propanal → 2 H+ + NADH + Propionate (n-C3:0) in the cytosol. Aldehyde dehydrogenase  propanal  NAD, encoded by WP_035842083.1.
- H2O + Formamide → Formate + Ammonium in the cytosol. FORAMD (EC 3.5.1.49), encoded by WP_035843927.1.
- 2 Glyoxylate + H+ → CO2 + 2 Hydroxy 3 oxopropanoate in the cytosol. Glyoxalate carboligase (EC 4.1.1.47), encoded by WP_035846911.1.
- (R)-Glycerate + NAD+ ⇌ H+ + NADH + 2 Hydroxy 3 oxopropanoate in the cytosol. 2 hydroxy 3 oxopropionate reductase  NAD (EC 1.1.1, 1.1.1.60), encoded by WP_035846663.1.
- ATP + 2-Inosose → ADP + Dihydroxyacetone phosphate + 2 H+ + Malonate semialdehyde in the cytosol. Inositol catabolic reactions  lumped, no gene assigned.
- H+ + L-tartrate → CO2 + (R)-Glycerate in the cytosol. Tartrate decarboxylase (EC 4.1.1.73), encoded by WP_092164239.1.